A KEGG organism pathway
Organism: Desulforamulus reducens (Prokaryotes > Bacteria > Clostridia > Desulforamulus)
Projected from a reference pathway through KEGG orthologs, so not all of it need apply to this organism.

[Reactions]
Hydrogen selenide => Selenophosphoric acid. ATP + Hydrogen selenide + H2O <=> AMP + Selenophosphoric acid + Orthophosphate (R03595, EC 2.7.9.3). Catalysed by selenide, water dikinase: Dred_1241.
L-Seryl-tRNA(Sec) + Selenophosphoric acid => L-Selenocysteinyl-tRNA(Sec). L-Seryl-tRNA(Sec) + Selenophosphoric acid <=> L-Selenocysteinyl-tRNA(Sec) + Orthophosphate (R08219, EC 2.9.1.1). Catalysed by L-seryl-tRNA(Ser) seleniumtransferase: Dred_2186.
Selenate => Adenylyl selenate. ATP + Selenate <=> Diphosphate + Adenylyl selenate (R04929, EC 2.7.7.4). Catalysed by sulfate adenylyltransferase: Dred_0635.
Selenohomocysteine => L-Selenomethionine. Selenohomocysteine + 5-Methyltetrahydropteroyltri-L-glutamate <=> L-Selenomethionine + Tetrahydropteroyltri-L-glutamate (R09365, EC 2.1.1.13, 2.1.1.14). Catalysed by 5-methyltetrahydrofolate--homocysteine methyltransferase: Dred_2207; 5-methyltetrahydropteroyltriglutamate--homocysteine methyltransferase: Dred_1751; methionine synthase / methylenetetrahydrofolate reductase (NADH): Dred_1750.
L-Selenomethionine => Selenomethionyl-tRNA(Met). ATP + L-Selenomethionine + tRNA(Met) <=> AMP + Diphosphate + Selenomethionyl-tRNA(Met) (R04773, EC 6.1.1.10). Catalysed by methionyl-tRNA synthetase: Dred_0065.
Selenite => Hydrogen selenide. Hydrogen selenide + 3 NADP+ + 3 H2O <=> Selenite + 3 NADPH + 5 H+ (R03596, EC 1.8.1.9). Catalysed by thioredoxin reductase (NADPH): Dred_1749, Dred_2670, Dred_1736.
Methylselenic acid => Methaneselenol. 2 NADPH + 2 H+ + Methylselenic acid <=> 2 NADP+ + 2 H2O + Methaneselenol (R09372, EC 1.8.1.9). Catalysed by thioredoxin reductase (NADPH): Dred_1749, Dred_2670, Dred_1736.

The pathway described above: Selenocompound metabolism - Desulforamulus reducens
KEGG pathway drm00450
Class: Metabolism > Metabolism of other amino acids
